Protein homeostasis > ubiquitin-proteasome system > 26S proteasome > 20S core particle > alpha-type components > component alpha type-6
Physcomitrium patens, MapMan bin assignment (MapMan store resource 542)

Identifier: 19.2.5.1.1.6
Parent bin: Protein homeostasis > ubiquitin-proteasome system > 26S proteasome > 20S core particle > alpha-type components

Genes assigned to this bin (2):
- pp3c16_23890v3.1
- pp3c25_15330v3.1
